Lysine degradation - Pseudonocardia broussonetiae
KEGG pathway pbro00310
Organism: Pseudonocardia broussonetiae (Prokaryotes > Bacteria > Actinomycetota > Pseudonocardia)
Projected from a reference pathway through KEGG orthologs, so not all of it need apply to this organism.
Class: Metabolism > Amino acid metabolism

## Reactions
- 5-Oxopentanoate <=> Glutarate. 5-Oxopentanoate + NAD+ + H2O <=> Glutarate + NADH + H+ (R02401, EC 1.2.1.20). Catalysed by succinate-semialdehyde dehydrogenase / glutarate-semialdehyde dehydrogenase: HOP40_24680, HOP40_26540.
- (S)-2-Hydroxyglutarate => 2-Oxoglutarate. (S)-2-Hydroxyglutarate + Quinone <=> 2-Oxoglutarate + Hydroquinone (R12217, EC 1.1.5.13). Catalysed by (S)-2-hydroxyglutarate dehydrogenase: lhgO (HOP40_16685).
- Glutaryl-CoA => Crotonoyl-CoA. Glutaryl-CoA + Electron-transferring flavoprotein <=> Crotonoyl-CoA + Reduced electron-transferring flavoprotein + CO2 (R02488, EC 1.3.8.6). Catalysed by glutaryl-CoA dehydrogenase: HOP40_05175, HOP40_25540, HOP40_27465.
- Crotonoyl-CoA => (S)-3-Hydroxybutanoyl-CoA. (S)-3-Hydroxybutanoyl-CoA <=> Crotonoyl-CoA + H2O (R03026, EC 4.2.1.17). Catalysed by enoyl-CoA hydratase: HOP40_11670, HOP40_14750, HOP40_33235, HOP40_33335; 3-hydroxyacyl-CoA dehydrogenase / enoyl-CoA hydratase / 3-hydroxybutyryl-CoA epimerase: HOP40_04560.
- (S)-3-Hydroxybutanoyl-CoA <=> Acetoacetyl-CoA. (S)-3-Hydroxybutanoyl-CoA + NAD+ <=> Acetoacetyl-CoA + NADH + H+ (R01975, EC 1.1.1.35). Catalysed by 3-hydroxyacyl-CoA dehydrogenase / enoyl-CoA hydratase / 3-hydroxybutyryl-CoA epimerase: HOP40_04560.
- Acetoacetyl-CoA => Acetyl-CoA. 2 Acetyl-CoA <=> CoA + Acetoacetyl-CoA (R00238, EC 2.3.1.16, 2.3.1.9). Catalysed by acetyl-CoA C-acetyltransferase: HOP40_00215, HOP40_03585, HOP40_04565, HOP40_08190, HOP40_08380, HOP40_14635, HOP40_32300; acetyl-CoA acyltransferase: HOP40_21555.
- Enzyme N6-(dihydrolipoyl)lysine => Enzyme N6-(lipoyl)lysine. Enzyme N6-(dihydrolipoyl)lysine + NAD+ <=> Enzyme N6-(lipoyl)lysine + NADH + H+ (R07618, EC 1.8.1.4). Catalysed by dihydrolipoyl dehydrogenase: lpdA (HOP40_18840), lpdA (HOP40_26750).
- (S)-5-Amino-3-oxohexanoic acid => Acetoacetate + L-3-Aminobutyryl-CoA. (S)-5-Amino-3-oxohexanoic acid + Acetyl-CoA <=> L-3-Aminobutyryl-CoA + Acetoacetate (R10564, EC 2.3.1.247). Catalysed by 3-keto-5-aminohexanoate cleavage enzyme: HOP40_21330.
- 4-Trimethylammoniobutanal => 4-Trimethylammoniobutanoate. 4-Trimethylammoniobutanal + NAD+ + H2O <=> 4-Trimethylammoniobutanoate + NADH + H+ (R03283, EC 1.2.1.3). Catalysed by aldehyde dehydrogenase (NAD+): HOP40_12855, HOP40_15695, HOP40_18120, HOP40_21530, HOP40_27515, HOP40_32730.
